MapMan bin: Protein modification > acetylation > NatA N-terminal acetylase complex
Species: Oropetium thomaeum
Database: MapMan bin assignment (PLAZA 5.0)
Identifier: 18.2.1
Parent bin: Protein modification > acetylation
Child terms with annotated genes: Protein modification > acetylation > NatA N-terminal acetylase complex > catalytic component NAA10 (1); Protein modification > acetylation > NatA N-terminal acetylase complex > auxiliary component NAA15 (1)

Protein modification > acetylation > NatA N-terminal acetylase complex > catalytic component NAA10 (1):
Ot_Chr6_g01808

Protein modification > acetylation > NatA N-terminal acetylase complex > auxiliary component NAA15 (1):
Ot_Chr3_g19484
